Organism: Setaria italica
Source: PlantRegMap (part 3 of 4)
Method: promoter scan with the factor's binding motif, no further support

Genes with the motif in their promoter, continued:
Seita.8G021600, Seita.1G002300, Seita.6G206200, Seita.2G180100, Seita.6G160300, Seita.9G485600, Seita.4G002300, Seita.1G109300, Seita.6G029300, Seita.9G551700, Seita.4G020500, Seita.9G461700, Seita.3G096400, Seita.5G155800, Seita.6G195800, Seita.3G022500, Seita.9G428200, Seita.6G008300, Seita.5G187400, Seita.6G095700, Seita.2G264900, Seita.9G427700, Seita.9G380200, Seita.2G219800, Seita.6G160400,
Seita.3G409500, Seita.3G409400, Seita.4G068500, Seita.5G352500, Seita.5G123200, Seita.2G144800, Seita.1G063400, Seita.8G217000, Seita.2G065500, Seita.2G336500, Seita.J031100, Seita.6G099300, Seita.9G305600, Seita.3G111300, Seita.2G292400, Seita.2G069700, Seita.7G155700, Seita.1G007400, Seita.1G213100, Seita.2G306200, Seita.3G408800, Seita.7G093600, Seita.3G302700, Seita.3G163500, Seita.2G095200,
Seita.3G357200, Seita.9G263100, Seita.9G527200, Seita.1G153300, Seita.6G100100, Seita.3G105800, Seita.3G049000, Seita.3G125600, Seita.7G329800, Seita.4G190300, Seita.3G328000, Seita.2G297600, Seita.1G183200, Seita.3G000200, Seita.5G468000, Seita.2G090600, Seita.6G249200, Seita.2G131400, Seita.3G089600, Seita.9G058300, Seita.9G428700, Seita.4G135300, Seita.1G128600, Seita.1G345500, Seita.1G074600,
Seita.5G359000, Seita.9G300100, Seita.9G411000, Seita.4G197300, Seita.9G476400, Seita.7G148600, Seita.6G085800, Seita.9G050000, Seita.9G201900, Seita.7G308600, Seita.7G088900, Seita.3G080400, Seita.1G207000, Seita.5G301000, Seita.8G107100, Seita.1G352700, Seita.6G209500, Seita.8G108100, Seita.4G095800, Seita.5G096000, Seita.9G467900, Seita.5G123900, Seita.8G166500, Seita.4G030900, Seita.7G073000,
Seita.4G130900, Seita.2G191600, Seita.5G211500, Seita.4G169000, Seita.1G144000, Seita.1G321400, Seita.8G168500, Seita.3G269900, Seita.6G156300, Seita.3G188900, Seita.7G092700, Seita.8G021000, Seita.2G411200, Seita.4G103100, Seita.9G576700, Seita.4G116800, Seita.9G530800, Seita.3G162100, Seita.6G146000, Seita.8G163700, Seita.5G012700, Seita.1G355800, Seita.1G058900, Seita.2G140400, Seita.2G166500,
Seita.3G264600, Seita.2G115000, Seita.3G339500, Seita.1G086200, Seita.2G011900, Seita.7G093700, Seita.8G017500, Seita.4G028300, Seita.1G133300, Seita.2G026000, Seita.8G048700, Seita.2G145000, Seita.4G063700, Seita.9G303900, Seita.4G016400, Seita.5G408700, Seita.3G386800, Seita.9G508300, Seita.8G025300, Seita.3G204500, Seita.4G273700, Seita.4G145100, Seita.5G196200, Seita.8G107800, Seita.5G161000,
Seita.2G067800, Seita.4G011800, Seita.9G470000, Seita.6G147400, Seita.9G023900, Seita.5G371300, Seita.4G172800, Seita.4G124400, Seita.3G296700, Seita.1G109800, Seita.2G343900, Seita.6G074900, Seita.4G096700, Seita.9G117200, Seita.2G371000, Seita.9G333200, Seita.1G077100, Seita.3G308000, Seita.1G176200, Seita.3G269800, Seita.1G093500, Seita.7G095800, Seita.7G205100, Seita.1G109600, Seita.9G206100,
Seita.9G527900, Seita.3G278500, Seita.2G041400, Seita.7G216000, Seita.6G004800, Seita.5G279200, Seita.2G119800, Seita.9G504600, Seita.1G135700, Seita.1G364400, Seita.8G179400, Seita.7G009500, Seita.8G175600, Seita.6G192200, Seita.5G192200, Seita.1G254700, Seita.8G114700, Seita.2G295700, Seita.1G143300, Seita.7G105000, Seita.9G105300, Seita.4G199500, Seita.3G357300, Seita.9G239400, Seita.2G065100,
Seita.3G155500, Seita.3G270000, Seita.9G457900, Seita.5G379000, Seita.7G301800, Seita.2G000300, Seita.7G167200, Seita.3G308200, Seita.7G006900, Seita.5G045500, Seita.1G088800, Seita.7G200800, Seita.2G051200, Seita.6G199100, Seita.1G034500, Seita.6G011500, Seita.4G095100, Seita.4G140500, Seita.7G219500, Seita.6G005000, Seita.7G211800, Seita.7G064100, Seita.5G252700, Seita.4G018000, Seita.9G492600,
Seita.5G026700, Seita.1G046200, Seita.5G002200, Seita.3G318600, Seita.2G281500, Seita.9G360100, Seita.2G114500, Seita.5G116700, Seita.2G123900, Seita.4G272900, Seita.5G194400, Seita.4G144900, Seita.4G256900, Seita.5G365200, Seita.9G423000, Seita.4G165400, Seita.1G129100, Seita.2G388800, Seita.1G369300, Seita.7G038800, Seita.6G026300, Seita.5G110000, Seita.2G033000, Seita.3G382100, Seita.9G429000,
Seita.2G002900, Seita.1G058400, Seita.1G292400, Seita.6G084100, Seita.9G201700, Seita.4G094800, Seita.3G180800, Seita.1G025300, Seita.6G201400, Seita.4G186900, Seita.7G076500, Seita.7G133000, Seita.3G077700, Seita.1G137000, Seita.3G362400, Seita.4G130200, Seita.4G004400, Seita.J001200, Seita.5G250000, Seita.3G294200, Seita.3G011800, Seita.1G086800, Seita.3G091700, Seita.1G305300, Seita.8G116400,
Seita.5G429100, Seita.3G021100, Seita.2G416300, Seita.2G189100, Seita.6G252100, Seita.2G331100, Seita.9G227300, Seita.7G280100, Seita.2G227500, Seita.2G087600, Seita.3G395100, Seita.5G151700, Seita.9G003500, Seita.5G252400, Seita.7G283300, Seita.1G326700, Seita.9G210300, Seita.2G246100, Seita.4G001300, Seita.6G115500, Seita.4G129000, Seita.5G344300, Seita.8G007600, Seita.1G376400, Seita.9G033600,
Seita.2G262400, Seita.9G498300, Seita.1G217800, Seita.8G067200, Seita.7G202600, Seita.9G321800, Seita.1G308200, Seita.1G313800, Seita.3G372600, Seita.8G101500, Seita.2G096000, Seita.5G412700, Seita.1G322500, Seita.4G002900, Seita.2G063900, Seita.8G135800, Seita.1G370500, Seita.7G069500, Seita.8G086200, Seita.3G226300, Seita.8G019400, Seita.6G144500, Seita.5G036600, Seita.8G056400, Seita.7G169500,
Seita.3G359500, Seita.9G220000, Seita.4G058100, Seita.3G332300, Seita.5G174600, Seita.2G277900, Seita.8G131300, Seita.6G255600, Seita.2G245200, Seita.1G195000, Seita.3G083800, Seita.1G266500, Seita.6G255300, Seita.3G047500, Seita.3G362700, Seita.5G314900, Seita.7G034200, Seita.7G177200, Seita.1G376300, Seita.2G195700, Seita.1G100600, Seita.4G226900, Seita.1G345300, Seita.4G217600, Seita.8G003400,
Seita.2G203800, Seita.5G352700, Seita.5G280500, Seita.3G090000, Seita.9G409100, Seita.9G073400, Seita.5G412300, Seita.5G030800, Seita.5G289400, Seita.2G336200, Seita.8G158000, Seita.5G153200, Seita.5G253700, Seita.8G181200, Seita.3G357900, Seita.1G201000, Seita.9G115000, Seita.6G231200, Seita.4G234900, Seita.8G166100, Seita.8G177200, Seita.5G084800, Seita.2G281300, Seita.7G333300, Seita.7G227800,
Seita.9G454900, Seita.5G015200, Seita.3G307300, Seita.6G034000, Seita.9G188500, Seita.9G560000, Seita.9G478600, Seita.5G002500, Seita.6G173900, Seita.6G079800, Seita.2G158400, Seita.9G231500, Seita.3G363800, Seita.9G209500, Seita.9G122100, Seita.6G054100, Seita.2G142900, Seita.9G045000, Seita.5G319200, Seita.7G149500, Seita.4G148300, Seita.2G091900, Seita.5G139800, Seita.2G133300, Seita.6G253600,
Seita.2G086400, Seita.1G229400, Seita.5G261500, Seita.9G524200, Seita.6G041000, Seita.5G357900, Seita.2G343300, Seita.8G231900, Seita.4G103600, Seita.9G060900, Seita.1G004200, Seita.4G000700, Seita.2G421700, Seita.3G060600, Seita.6G076400, Seita.7G310000, Seita.7G252200, Seita.5G012200, Seita.2G169500, Seita.9G155900, Seita.8G062200, Seita.J004300, Seita.6G240500, Seita.7G297100, Seita.3G190400,
Seita.5G240300, Seita.9G225600, Seita.5G338800, Seita.1G160600, Seita.1G293700, Seita.8G057800, Seita.7G136900, Seita.2G151400, Seita.5G420300, Seita.4G080400, Seita.3G005600, Seita.9G300300, Seita.9G008900, Seita.5G081800, Seita.4G241800, Seita.1G002900, Seita.5G318400, Seita.9G169500, Seita.3G400500, Seita.8G234000, Seita.9G276200, Seita.1G118700, Seita.3G146700, Seita.7G183900, Seita.8G038800,
Seita.5G276700, Seita.5G338500, Seita.3G310100, Seita.3G331100, Seita.9G125000, Seita.4G112500, Seita.5G422300, Seita.8G102100, Seita.9G408600, Seita.5G091900, Seita.6G042000, Seita.2G004900, Seita.4G204800, Seita.2G400200, Seita.9G530900, Seita.3G315100, Seita.9G283100, Seita.9G034100, Seita.3G064700, Seita.3G007600, Seita.7G231500, Seita.9G119100, Seita.8G199800, Seita.3G187800, Seita.9G232000,
Seita.5G361300, Seita.3G244600, Seita.9G128900, Seita.9G448000, Seita.8G142100, Seita.8G123100, Seita.5G468100, Seita.8G111800, Seita.2G004500, Seita.9G320700, Seita.4G101200, Seita.5G040500, Seita.6G082600, Seita.1G177400, Seita.2G145800, Seita.3G076100, Seita.2G333400, Seita.9G524800, Seita.3G398700, Seita.2G100100, Seita.9G290500, Seita.7G326200, Seita.5G387200, Seita.3G376100, Seita.2G349100,
Seita.3G393800, Seita.2G400300, Seita.7G290400, Seita.9G576600, Seita.5G272100, Seita.4G158600, Seita.6G176300, Seita.2G178400, Seita.7G098700, Seita.5G290800, Seita.3G201100, Seita.8G135900, Seita.1G227000, Seita.8G230400, Seita.2G376600, Seita.1G089000, Seita.3G284400, Seita.9G531000, Seita.5G114500, Seita.1G091000, Seita.5G110100, Seita.5G058900, Seita.9G510300, Seita.2G439900, Seita.1G054800,
Seita.3G219900, Seita.2G033800, Seita.5G345000, Seita.2G022500, Seita.1G377100, Seita.8G001600, Seita.9G562200, Seita.2G042500, Seita.7G087500, Seita.1G112100, Seita.9G374300, Seita.1G359600, Seita.4G077600, Seita.1G229200, Seita.5G224700, Seita.4G204700, Seita.6G110300, Seita.6G020100, Seita.9G440900, Seita.4G050400, Seita.9G446000, Seita.9G570900, Seita.9G066900, Seita.1G221700, Seita.1G224000,
Seita.5G462900, Seita.7G296300, Seita.2G253900, Seita.9G077800, Seita.1G165600, Seita.4G282800, Seita.4G107300, Seita.5G107600, Seita.5G302800, Seita.9G395400, Seita.9G056900, Seita.1G099600, Seita.4G045100, Seita.5G274400, Seita.2G100800, Seita.1G220200, Seita.2G144600, Seita.9G241300, Seita.4G134100, Seita.9G114000, Seita.7G117000, Seita.8G245700, Seita.1G220100, Seita.9G022400, Seita.5G385500,
Seita.2G337800, Seita.5G176600, Seita.6G192000, Seita.4G197800, Seita.5G070600, Seita.8G161800, Seita.1G280500, Seita.9G466200, Seita.9G382700, Seita.9G360700, Seita.1G182400, Seita.9G177700, Seita.4G111800, Seita.1G173800, Seita.4G032800, Seita.1G043000, Seita.9G192600, Seita.9G504500, Seita.5G187900, Seita.4G160100, Seita.9G121500, Seita.2G235300, Seita.5G383500, Seita.9G418100, Seita.7G136800,
Seita.1G070500, Seita.5G231300, Seita.9G148800, Seita.1G001900, Seita.8G061100, Seita.3G040300, Seita.1G303800, Seita.6G092000, Seita.2G199000, Seita.3G244200, Seita.7G286700, Seita.7G015800, Seita.5G079600, Seita.2G286400, Seita.4G231600, Seita.5G272200, Seita.1G190400, Seita.6G207600, Seita.5G248200, Seita.8G136200, Seita.6G144000, Seita.8G005900, Seita.3G082200, Seita.3G356200, Seita.9G483900,
Seita.3G164100, Seita.9G555000, Seita.5G368400, Seita.9G299100, Seita.6G052700, Seita.1G219000, Seita.9G306500, Seita.1G188500, Seita.9G315500, Seita.3G342800, Seita.9G485100, Seita.5G151000, Seita.5G203700, Seita.2G038300, Seita.1G191800, Seita.1G184700, Seita.7G275000, Seita.7G285000, Seita.7G229800, Seita.5G231600, Seita.2G010100, Seita.9G054100, Seita.7G255000, Seita.3G035800, Seita.4G042400,
Seita.8G237200, Seita.9G410500, Seita.8G015900, Seita.7G298300, Seita.8G130000, Seita.5G276000, Seita.5G301200, Seita.1G077800, Seita.7G246500, Seita.2G311700, Seita.9G176300, Seita.8G040600, Seita.1G088700, Seita.7G298000, Seita.3G376700, Seita.1G268000, Seita.5G056500, Seita.8G113500, Seita.8G113900, Seita.9G046200, Seita.3G119100, Seita.8G034400, Seita.7G024600, Seita.9G362800, Seita.7G179800,
Seita.3G269500, Seita.3G208800, Seita.2G138600, Seita.6G004300, Seita.3G381800, Seita.1G342800, Seita.1G161100, Seita.7G273500, Seita.9G506600, Seita.9G079400, Seita.6G172400, Seita.1G189600, Seita.2G001100, Seita.2G147100, Seita.3G095400, Seita.8G064300, Seita.9G498200, Seita.2G285500, Seita.2G391600, Seita.3G225200, Seita.5G173700, Seita.4G203600, Seita.5G263600, Seita.1G090400, Seita.2G303200,
Seita.5G381300, Seita.3G083400, Seita.4G242100, Seita.4G282100, Seita.1G091800, Seita.1G075800, Seita.3G067200, Seita.8G073700, Seita.4G252600, Seita.1G034900, Seita.1G249600, Seita.9G195200, Seita.2G104300, Seita.8G049800, Seita.9G299900, Seita.1G162500, Seita.4G199900, Seita.4G266200, Seita.4G094900, Seita.4G162100, Seita.3G181900, Seita.8G091800, Seita.2G314200, Seita.2G310500, Seita.4G262400,
Seita.2G210700, Seita.9G374700, Seita.5G223700, Seita.9G313500, Seita.6G208200, Seita.9G561100, Seita.4G287600, Seita.7G281300, Seita.7G222900, Seita.9G004100, Seita.2G212300, Seita.9G231900, Seita.1G320300, Seita.7G058700, Seita.1G348200, Seita.2G207200, Seita.4G280700, Seita.6G190400, Seita.3G397700, Seita.4G007500, Seita.1G307300, Seita.4G147500, Seita.1G093300, Seita.7G113400, Seita.2G355000,
Seita.7G262900, Seita.2G399300, Seita.4G207600, Seita.2G312500, Seita.2G283300, Seita.7G112500, Seita.3G342700, Seita.9G193200, Seita.9G072500, Seita.8G036900, Seita.4G269600, Seita.8G052600, Seita.2G163800, Seita.1G241600, Seita.3G144800, Seita.9G494800, Seita.6G240900, Seita.1G174000, Seita.6G165900, Seita.5G201900, Seita.3G304700, Seita.3G391000, Seita.5G000800, Seita.2G399200, Seita.3G042000,
Seita.9G529100, Seita.3G300900, Seita.3G104300, Seita.5G455600, Seita.2G034500, Seita.5G040900, Seita.9G173900, Seita.2G345000, Seita.9G460900, Seita.1G200800, Seita.7G216400, Seita.5G433900, Seita.7G147600, Seita.3G280800, Seita.4G068400, Seita.9G027200, Seita.5G361400, Seita.9G017300, Seita.4G105700, Seita.2G099600, Seita.5G086100, Seita.7G043000, Seita.1G155600, Seita.4G060900, Seita.1G108900,
Seita.7G137700, Seita.3G235900, Seita.1G118900, Seita.6G045600, Seita.5G469200, Seita.6G106000, Seita.9G185900, Seita.2G196300, Seita.5G069400, Seita.6G006500, Seita.2G195900, Seita.6G170100, Seita.5G013300, Seita.3G175900, Seita.5G444800, Seita.5G009500, Seita.3G014200, Seita.9G254900, Seita.2G086300, Seita.4G255900, Seita.9G218100, Seita.1G322000, Seita.9G562700, Seita.9G454500, Seita.5G431300,
Seita.8G183300, Seita.8G219200, Seita.1G240600, Seita.6G007900, Seita.1G333000, Seita.9G203900, Seita.9G212600, Seita.9G426300, Seita.8G075400, Seita.8G071000, Seita.3G128000, Seita.3G015900, Seita.1G208400, Seita.1G315600, Seita.2G389300, Seita.1G189400, Seita.6G075700, Seita.9G068800, Seita.3G175300, Seita.2G122200, Seita.9G169700, Seita.6G066100, Seita.2G259800, Seita.9G017400, Seita.1G327700,
Seita.7G089200, Seita.3G128300, Seita.3G155200, Seita.9G119400, Seita.2G101100, Seita.9G135500, Seita.4G288200, Seita.3G326400, Seita.2G077500, Seita.4G024100, Seita.5G451300, Seita.1G135800, Seita.5G139100, Seita.2G186700, Seita.8G109900, Seita.J029200, Seita.5G298800, Seita.6G158100, Seita.3G161500, Seita.3G040200, Seita.4G285700, Seita.1G347300, Seita.7G228900, Seita.3G285000, Seita.7G241400,
Seita.5G204700, Seita.4G268700, Seita.2G068800, Seita.6G245700, Seita.7G155100, Seita.9G353900, Seita.7G252500, Seita.3G000800, Seita.1G251800, Seita.3G311900, Seita.6G129200, Seita.7G024400, Seita.7G147200, Seita.J004600, Seita.1G011900, Seita.2G295800, Seita.3G258700, Seita.7G074000, Seita.1G229100, Seita.2G377200, Seita.9G522200, Seita.8G019700, Seita.1G165200, Seita.1G185200, Seita.8G173300,
Seita.6G135200, Seita.1G026900, Seita.8G211000, Seita.9G493700, Seita.2G322700, Seita.8G126800, Seita.7G316300, Seita.1G368800, Seita.2G292800, Seita.7G225200, Seita.1G014000, Seita.2G440200, Seita.9G259100, Seita.8G251500, Seita.8G004400, Seita.3G317600, Seita.5G203600, Seita.7G055900, Seita.8G162300, Seita.3G130900, Seita.5G197600, Seita.3G062000, Seita.7G020200, Seita.9G171900, Seita.1G268900,
Seita.3G383900, Seita.9G395900, Seita.1G021600, Seita.2G131900, Seita.5G108700, Seita.3G066100, Seita.6G195400, Seita.9G519900, Seita.5G055500, Seita.5G368200, Seita.5G226100, Seita.3G043500, Seita.1G050400, Seita.2G240300, Seita.4G046600, Seita.3G328900, Seita.3G233000, Seita.3G255200, Seita.4G254300, Seita.1G119000, Seita.3G157100, Seita.1G342300, Seita.9G070800, Seita.3G360200, Seita.1G329600,
Seita.5G427500, Seita.2G309800, Seita.4G252900, Seita.9G229400, Seita.4G065700, Seita.9G299600, Seita.2G422200, Seita.3G381400, Seita.7G228500, Seita.7G129800, Seita.7G122300, Seita.8G026500, Seita.9G192700, Seita.7G333500, Seita.8G014200, Seita.6G142700, Seita.1G336300, Seita.1G328500, Seita.4G149400, Seita.5G294700, Seita.7G195900, Seita.9G495800, Seita.3G380900, Seita.7G020100, Seita.7G051400,
Seita.3G122500, Seita.2G030300, Seita.1G101600, Seita.2G017400, Seita.7G133700, Seita.6G230200, Seita.2G165700, Seita.9G396100, Seita.9G286700, Seita.2G012300, Seita.4G212800, Seita.4G101100, Seita.2G038200, Seita.2G370100, Seita.5G249000, Seita.1G032800, Seita.2G027200, Seita.1G200100, Seita.4G232700, Seita.2G271800, Seita.6G044600, Seita.9G133700, Seita.7G056200, Seita.7G321500, Seita.5G146400,
Seita.2G076400, Seita.9G446800, Seita.6G138000, Seita.4G290000, Seita.4G041000, Seita.2G428200, Seita.4G061100, Seita.1G079300, Seita.2G319800, Seita.2G183000, Seita.7G013700, Seita.2G351900, Seita.8G095900, Seita.9G516500, Seita.9G016500, Seita.9G064400, Seita.6G045300, Seita.1G043100, Seita.2G052100, Seita.3G262800, Seita.5G039700, Seita.9G017700, Seita.1G380600, Seita.4G192600, Seita.5G143900,
Seita.7G322900, Seita.2G262300, Seita.3G232100, Seita.9G432000, Seita.5G214000, Seita.1G311400, Seita.J026900, Seita.4G235000, Seita.2G071400, Seita.1G021100, Seita.8G080800, Seita.9G294700, Seita.2G313200, Seita.4G159100, Seita.9G196900, Seita.9G100100, Seita.6G102200, Seita.9G003700, Seita.9G248300, Seita.1G163600, Seita.5G347100, Seita.8G211200, Seita.5G069900, Seita.7G096100, Seita.5G337000,
Seita.2G153400, Seita.5G346600, Seita.9G126200, Seita.4G219600, Seita.2G410200, Seita.3G124000, Seita.2G102700, Seita.4G110500, Seita.7G288300, Seita.9G579200, Seita.9G345000, Seita.5G100800, Seita.9G045600, Seita.3G087500, Seita.J027900, Seita.9G355900, Seita.7G114100, Seita.1G040200, Seita.5G151200, Seita.3G094300, Seita.8G189000, Seita.3G126100, Seita.4G169700, Seita.5G132900, Seita.9G036500,
Seita.1G166100, Seita.1G206300, Seita.2G240000, Seita.2G129600, Seita.2G238400, Seita.5G008800, Seita.9G261800, Seita.2G080200, Seita.9G168100, Seita.1G027500, Seita.3G265900, Seita.7G331600, Seita.5G088900, Seita.3G041400, Seita.2G057500, Seita.8G072800, Seita.9G471400, Seita.6G112700, Seita.7G244200, Seita.3G231400, Seita.3G375800, Seita.9G062700, Seita.3G058800, Seita.7G249400, Seita.7G009300,
Seita.5G236100, Seita.9G357900, Seita.4G191800, Seita.8G109800, Seita.4G058700, Seita.3G266900, Seita.2G439500, Seita.4G271100, Seita.1G113000, Seita.9G518600, Seita.2G403200, Seita.4G045000, Seita.8G222400, Seita.9G306000, Seita.1G227900, Seita.5G014600, Seita.4G263600, Seita.1G155000, Seita.3G133100, Seita.2G060900, Seita.9G308400, Seita.4G163500, Seita.9G435900, Seita.5G199300, Seita.3G393300,
Seita.3G358900, Seita.7G078300, Seita.8G086500, Seita.8G239500, Seita.4G207800, Seita.8G023100, Seita.6G140100, Seita.9G269200, Seita.6G135900, Seita.2G092100, Seita.1G067300, Seita.8G185800, Seita.7G094900, Seita.5G016400, Seita.9G551300, Seita.4G056200, Seita.6G105400, Seita.7G334600, Seita.2G202300, Seita.1G057700, Seita.9G185800, Seita.9G267900, Seita.3G378800, Seita.9G075500, Seita.2G166600,
Seita.9G122000, Seita.4G185000, Seita.5G304900, Seita.8G136500, Seita.5G025700, Seita.3G336200, Seita.5G093800, Seita.4G267000, Seita.6G185800, Seita.1G206500, Seita.7G074200, Seita.1G266600, Seita.4G216900, Seita.9G575000, Seita.8G038900, Seita.1G375100, Seita.3G326100, Seita.7G143100, Seita.1G146200, Seita.1G160100, Seita.2G381800, Seita.6G254600, Seita.9G234000, Seita.6G005600, Seita.7G305300,
Seita.1G037100, Seita.1G016400, Seita.7G288500, Seita.3G086600, Seita.4G093200, Seita.9G179900, Seita.9G136400, Seita.5G377700, Seita.3G143400, Seita.9G153000, Seita.9G166100, Seita.4G182600, Seita.7G168000, Seita.4G159300, Seita.1G172500, Seita.2G103100, Seita.2G078400, Seita.3G139300, Seita.5G173300, Seita.3G109300, Seita.4G274600, Seita.9G320200, Seita.2G229900, Seita.1G033600, Seita.9G413500,
Seita.3G018000, Seita.9G040700, Seita.2G259900, Seita.4G287100, Seita.4G132300, Seita.7G031000, Seita.7G040400, Seita.5G149000, Seita.7G317200, Seita.3G052900, Seita.8G047700, Seita.6G204500, Seita.2G088200, Seita.7G007100, Seita.5G395600, Seita.5G185100, Seita.3G237300, Seita.1G350200, Seita.7G268000, Seita.2G391900, Seita.2G321400, Seita.5G362700, Seita.8G208500, Seita.9G479800, Seita.6G134000,
Seita.9G497900, Seita.6G255900, Seita.4G054200, Seita.2G233000, Seita.4G005900, Seita.2G014700, Seita.7G058600, Seita.2G117100, Seita.4G170900, Seita.5G262800, Seita.7G174900, Seita.8G246500, Seita.5G066000, Seita.9G052000, Seita.9G178000, Seita.3G292100, Seita.6G251400, Seita.6G222700, Seita.5G120300, Seita.5G417200, Seita.3G214200, Seita.9G161100, Seita.4G198800, Seita.2G345100, Seita.4G013400,
Seita.3G160100, Seita.2G115400, Seita.4G017400, Seita.9G429900, Seita.5G072600, Seita.9G283800, Seita.9G024600, Seita.3G327400, Seita.1G377700, Seita.8G097400, Seita.1G008500, Seita.J001000, Seita.5G453900, Seita.3G282900, Seita.5G269700, Seita.7G192700, Seita.8G104600, Seita.1G377900, Seita.5G320300, Seita.6G135600, Seita.2G366300, Seita.6G240600, Seita.5G126200, Seita.2G126600, Seita.1G025500,
Seita.4G263500, Seita.1G029300, Seita.1G203000, Seita.6G174300, Seita.3G299800, Seita.1G320500, Seita.7G189200, Seita.4G273000, Seita.5G014800, Seita.2G294900, Seita.9G580800, Seita.7G042100, Seita.7G203700, Seita.5G267800, Seita.5G248900, Seita.5G279100, Seita.5G101800, Seita.5G368300, Seita.1G099400, Seita.9G302300, Seita.1G062100, Seita.2G167800, Seita.8G018200, Seita.2G395600, Seita.3G027000,
Seita.9G153800, Seita.9G286200, Seita.2G082000, Seita.1G197500, Seita.6G138100, Seita.6G206500, Seita.5G382600, Seita.2G138400, Seita.5G226800, Seita.3G159100, Seita.2G130900, Seita.7G325700, Seita.4G108200, Seita.3G127800, Seita.7G292600, Seita.9G042900, Seita.9G576900, Seita.4G152200, Seita.6G100500, Seita.4G168200, Seita.2G185700, Seita.5G352400, Seita.2G422800, Seita.1G339700, Seita.5G125300,
Seita.7G135900, Seita.9G361400, Seita.9G061300, Seita.7G242400, Seita.2G285900, Seita.9G447600, Seita.2G269700, Seita.6G137700, Seita.2G345200, Seita.5G085400, Seita.2G420800, Seita.4G203700, Seita.2G056700, Seita.7G057800, Seita.4G076400, Seita.9G129100, Seita.5G296000, Seita.3G251100, Seita.8G161400, Seita.1G096400, Seita.2G174400, Seita.9G324400, Seita.5G414400, Seita.9G263700, Seita.3G137000,
Seita.1G088300, Seita.5G264900, Seita.9G469900, Seita.5G252500, Seita.4G269700, Seita.3G166700, Seita.1G038000, Seita.3G209400, Seita.4G193500, Seita.9G298900, Seita.9G407900, Seita.9G204700, Seita.2G353200, Seita.9G461300, Seita.1G086500, Seita.9G448700, Seita.8G231800, Seita.8G067100, Seita.9G363100, Seita.6G080300, Seita.2G297400, Seita.5G441800, Seita.7G264300, Seita.4G004300, Seita.3G209100,
Seita.4G131600, Seita.1G378900, Seita.8G011400, Seita.9G342400, Seita.5G306200, Seita.9G299800, Seita.4G109200, Seita.5G370500, Seita.5G134900, Seita.9G426000, Seita.2G166700, Seita.9G010200, Seita.5G469000, Seita.9G474800, Seita.2G309000, Seita.2G022200, Seita.2G309900, Seita.6G243100, Seita.2G403400, Seita.5G087600, Seita.2G282500, Seita.1G179600, Seita.9G262700, Seita.9G558200, Seita.7G172000,
Seita.1G328400, Seita.1G036200, Seita.3G138700, Seita.4G088400, Seita.4G179000, Seita.4G149600, Seita.1G089900, Seita.7G100500, Seita.1G199500, Seita.2G422700, Seita.3G128600, Seita.2G407800, Seita.5G150600, Seita.3G199000, Seita.8G176800, Seita.9G162300, Seita.5G080900, Seita.5G010900, Seita.8G211300, Seita.9G005700, Seita.9G082900, Seita.2G313500, Seita.5G127300, Seita.3G015200, Seita.6G151900,
Seita.6G091100, Seita.3G276300, Seita.1G050200, Seita.5G262300, Seita.4G205800, Seita.5G235700, Seita.2G421800, Seita.9G073000, Seita.4G266800, Seita.8G002100, Seita.9G261400, Seita.1G344600, Seita.3G388600, Seita.4G054300, Seita.3G236000, Seita.1G359900, Seita.1G060200, Seita.9G564500, Seita.2G048700, Seita.5G379300, Seita.3G225900, Seita.9G560200, Seita.9G371400, Seita.1G094900, Seita.3G386700,
Seita.6G147800, Seita.9G022900, Seita.4G014500, Seita.3G079900, Seita.8G018100, Seita.7G075400, Seita.4G093400, Seita.3G405200, Seita.3G260600, Seita.6G024400, Seita.3G255900, Seita.6G094600, Seita.7G147900, Seita.7G181700, Seita.5G048300, Seita.3G094500, Seita.4G019700, Seita.7G203500, Seita.3G383600, Seita.8G078900, Seita.7G032400, Seita.2G038100, Seita.5G316300, Seita.6G125600, Seita.J012300,
Seita.3G246400, Seita.8G168800, Seita.1G175200, Seita.2G131600, Seita.3G409300, Seita.6G233500, Seita.1G106700, Seita.2G359900, Seita.6G031400, Seita.8G081600, Seita.9G068600, Seita.7G004700, Seita.7G160500, Seita.5G063100, Seita.5G119600, Seita.3G314700, Seita.2G072300, Seita.5G416400, Seita.9G197100, Seita.1G246300, Seita.3G307700, Seita.4G219200, Seita.5G301500, Seita.1G118600, Seita.9G295600,
Seita.9G271200, Seita.3G271100, Seita.6G160000, Seita.J024500, Seita.8G199200, Seita.5G408500, Seita.4G152300, Seita.1G344400, Seita.6G027200, Seita.9G124100, Seita.5G458800, Seita.1G376200, Seita.9G309400, Seita.2G348300, Seita.9G097000, Seita.2G420700, Seita.3G336900, Seita.3G300200, Seita.5G285200, Seita.7G120600, Seita.1G076700, Seita.2G250600, Seita.2G126800, Seita.1G270500, Seita.6G057500,
Seita.1G153200, Seita.9G134600, Seita.1G365300, Seita.7G304800, Seita.1G031000, Seita.7G017900, Seita.3G304300, Seita.5G223900, Seita.9G550100, Seita.1G033400, Seita.6G218400, Seita.2G218600, Seita.9G233700, Seita.3G039200, Seita.3G206700, Seita.1G290400, Seita.5G291600, Seita.1G019100, Seita.9G286300, Seita.7G127100, Seita.6G154500, Seita.1G019500, Seita.3G272200, Seita.1G242400, Seita.3G071400,
Seita.5G384400, Seita.2G200600, Seita.5G167900, Seita.1G310600, Seita.3G073800, Seita.2G161900, Seita.7G193900, Seita.4G023200, Seita.6G210400, Seita.5G413700, Seita.3G371600, Seita.7G289900, Seita.2G322500, Seita.4G267300, Seita.4G069900, Seita.5G283500, Seita.9G203300, Seita.2G099700, Seita.5G069300, Seita.2G032300, Seita.9G362500, Seita.3G144500, Seita.5G014000, Seita.3G081700, Seita.6G048400,
Seita.7G250700, Seita.9G468000, Seita.1G168900, Seita.5G187300, Seita.3G138400, Seita.1G068400, Seita.4G203800, Seita.7G252600, Seita.2G091300, Seita.1G002200, Seita.9G532100, Seita.4G275200, Seita.1G344900, Seita.2G179600, Seita.2G263500, Seita.5G398200, Seita.1G229900, Seita.2G268100, Seita.5G111900, Seita.3G086500, Seita.1G186000, Seita.2G337600, Seita.9G519600, Seita.8G127100, Seita.1G094800,
Seita.3G396100, Seita.9G407200, Seita.4G082400, Seita.5G015800, Seita.6G135500, Seita.4G140800, Seita.5G042900, Seita.1G127000, Seita.4G116400, Seita.9G237300, Seita.4G270000, Seita.9G575300, Seita.3G203300, Seita.3G356600, Seita.7G031800, Seita.1G152400, Seita.2G435700, Seita.2G099200, Seita.9G315400, Seita.9G026800, Seita.4G245000, Seita.9G004200, Seita.1G348700, Seita.4G026400, Seita.9G309800,
Seita.9G023800, Seita.3G111700, Seita.5G052000, Seita.6G042100, Seita.2G003600, Seita.7G184200, Seita.3G024800, Seita.5G233400, Seita.7G219600, Seita.2G333900, Seita.5G287500, Seita.8G205300, Seita.8G163600, Seita.2G182500, Seita.2G416600, Seita.7G264900, Seita.2G174000, Seita.3G401800, Seita.7G273800, Seita.6G099800, Seita.9G531700, Seita.2G160100, Seita.8G056100, Seita.3G090700, Seita.1G030600,
Seita.2G092200, Seita.2G162100, Seita.4G238400, Seita.5G171700, Seita.3G193200, Seita.9G264000, Seita.9G450300, Seita.3G262600, Seita.2G394100, Seita.1G169900, Seita.3G092400, Seita.9G336800, Seita.9G025200, Seita.7G219400, Seita.1G284500, Seita.4G002800, Seita.9G544100, Seita.6G064400, Seita.6G001300, Seita.5G221300, Seita.3G074500, Seita.2G439100, Seita.8G106800, Seita.6G238700, Seita.5G144500,
Seita.4G130100, Seita.3G053100, Seita.2G054300, Seita.9G210000, Seita.7G225900, Seita.2G019800, Seita.6G002600, Seita.8G142600, Seita.9G439800, Seita.8G083400, Seita.5G433600, Seita.9G056600, Seita.7G096500, Seita.5G078100, Seita.7G319600, Seita.4G185500, Seita.9G454400, Seita.7G154300, Seita.9G491400, Seita.9G035800, Seita.9G513600, Seita.5G282600, Seita.2G000400, Seita.1G377200, Seita.3G238800,
Seita.5G428400, Seita.2G393400, Seita.2G024200, Seita.8G013100, Seita.2G348700, Seita.6G028100, Seita.9G438200, Seita.8G001900, Seita.9G537500, Seita.4G039100, Seita.9G264400, Seita.5G431700, Seita.8G120500, Seita.1G080000, Seita.2G153500, Seita.7G199600, Seita.7G267200, Seita.6G187300, Seita.2G109300, Seita.6G103300, Seita.9G367100, Seita.8G086000, Seita.6G190900, Seita.7G252900, Seita.3G236100,
Seita.4G176700, Seita.9G490200, Seita.7G159200, Seita.7G073900, Seita.4G166900, Seita.7G320400, Seita.1G183700, Seita.4G177800, Seita.3G117400, Seita.7G122800, Seita.6G025200, Seita.3G346000, Seita.5G406200, Seita.5G111200, Seita.3G404400, Seita.9G475400, Seita.1G093900, Seita.6G112000, Seita.2G186000, Seita.6G207400, Seita.2G308500, Seita.5G205800, Seita.5G218200, Seita.7G166500, Seita.1G157700,
Seita.4G184000, Seita.5G078300, Seita.1G142000, Seita.1G033700, Seita.9G272900, Seita.5G177300, Seita.7G205800, Seita.1G167100, Seita.8G223400, Seita.8G227800, Seita.1G220700, Seita.1G059100, Seita.2G216500, Seita.7G165100, Seita.1G239400, Seita.3G338400, Seita.1G040500, Seita.1G183900, Seita.1G229800, Seita.8G080400, Seita.8G148300, Seita.1G014500, Seita.1G166200, Seita.2G004800, Seita.9G267000,
Seita.2G329100, Seita.5G022900, Seita.2G222800, Seita.1G164100, Seita.8G240100, Seita.6G095100, Seita.2G084100, Seita.1G020400, Seita.2G251100, Seita.1G373700, Seita.7G071700, Seita.1G333200, Seita.3G121000, Seita.8G057000, Seita.7G184500, Seita.7G014200, Seita.1G228800, Seita.2G076000, Seita.1G153400, Seita.5G168100, Seita.9G440300, Seita.3G101500, Seita.5G169800, Seita.5G017300, Seita.2G041900,
Seita.9G036300, Seita.7G178100, Seita.4G053300, Seita.8G001100, Seita.6G123900, Seita.2G370000, Seita.1G137800, Seita.2G325800, Seita.6G137200, Seita.2G090800, Seita.2G066500, Seita.2G076500, Seita.7G081500, Seita.7G327200, Seita.2G433800, Seita.9G548900, Seita.6G038300, Seita.7G211300, Seita.3G088100, Seita.3G328100, Seita.7G310800, Seita.6G213700, Seita.1G160200, Seita.7G037900, Seita.2G196900,
Seita.9G379400, Seita.2G126400, Seita.9G103300, Seita.2G283000, Seita.1G122800, Seita.9G006000, Seita.3G374900, Seita.5G167800, Seita.7G289500, Seita.9G395300, Seita.4G123700, Seita.4G270800, Seita.9G369300, Seita.5G461400, Seita.4G029200, Seita.3G378300, Seita.9G238300, Seita.2G109600, Seita.3G279600, Seita.9G035400, Seita.4G060400, Seita.2G420100, Seita.3G364700, Seita.9G171300, Seita.9G426100,
Seita.2G221600, Seita.2G067200, Seita.3G373900, Seita.5G189000, Seita.8G158300, Seita.7G284400, Seita.3G348700, Seita.7G009600, Seita.4G062600, Seita.9G058200, Seita.7G063800, Seita.3G324800, Seita.5G295900, Seita.5G248700, Seita.2G284800, Seita.5G281700, Seita.3G113800, Seita.3G332700, Seita.8G104000, Seita.5G369200, Seita.9G150100, Seita.2G444400, Seita.1G098000, Seita.7G183600, Seita.5G073700,
Seita.7G027100, Seita.3G373000, Seita.9G390500, Seita.4G156400, Seita.7G050400, Seita.4G287800, Seita.2G375800, Seita.9G365700, Seita.8G186600, Seita.2G181700, Seita.6G234700, Seita.7G056500, Seita.9G167800, Seita.7G299700, Seita.2G259300, Seita.5G412800, Seita.3G003100, Seita.9G392500, Seita.5G003400, Seita.2G041500, Seita.5G064600, Seita.9G280300, Seita.1G074000, Seita.6G167600, Seita.J001900,
Seita.1G332700, Seita.3G046000, Seita.4G042800, Seita.5G013700, Seita.6G181000, Seita.4G047400, Seita.2G355600, Seita.9G454000, Seita.2G309600, Seita.9G074600, Seita.1G343700, Seita.6G152700, Seita.5G324900, Seita.6G127700, Seita.4G004100, Seita.1G207200, Seita.2G038600, Seita.6G067800, Seita.2G258000, Seita.9G130300, Seita.1G308100, Seita.5G198600, Seita.6G038100, Seita.4G286700, Seita.6G135300

Regulon: Seita.1G117800 targets
